Fatty acid degradation - Aspergillus luchuensis
KEGG pathway aluc00071
Organism: Aspergillus luchuensis (Eukaryotes > Fungi > Ascomycetes > Eurotiomycetes)
Projected from a reference pathway through KEGG orthologs, so not all of it need apply to this organism.
Class: Metabolism > Lipid metabolism

## beta-Oxidation (module M00087, complete in this genome)
1. Palmitoyl-CoA => trans-Hexadec-2-enoyl-CoA. Palmitoyl-CoA + FAD <=> trans-Hexadec-2-enoyl-CoA + FADH2 (R01279, EC 1.3.3.6, 1.3.8.7). Catalysed by acyl-CoA oxidase: POX1 (AKAW2_12047A); acyl-CoA dehydrogenase: AKAW2_41010A, AKAW2_70859S.
2. trans-Hexadec-2-enoyl-CoA <=> (S)-3-Hydroxyhexadecanoyl-CoA. (S)-3-Hydroxyhexadecanoyl-CoA <=> trans-Hexadec-2-enoyl-CoA + H2O (R04738, EC 4.2.1.17). Catalysed by enoyl-CoA hydratase: AKAW2_21382S.
3. (S)-3-Hydroxyhexadecanoyl-CoA <=> 3-Oxopalmitoyl-CoA. (S)-3-Hydroxyhexadecanoyl-CoA + NAD+ <=> 3-Oxopalmitoyl-CoA + NADH + H+ (R04737, EC 1.1.1.35). Catalysed by 3-hydroxyacyl-CoA dehydrogenase: AKAW2_50047A, AKAW2_60463A.
4. 3-Oxopalmitoyl-CoA <=> Tetradecanoyl-CoA + Acetyl-CoA. Tetradecanoyl-CoA + Acetyl-CoA <=> CoA + 3-Oxopalmitoyl-CoA (R03991, EC 2.3.1.16). Catalysed by acetyl-CoA acyltransferase 1: AKAW2_20148A, POT1 (AKAW2_51542S).
5. Tetradecanoyl-CoA => trans-Tetradec-2-enoyl-CoA. Tetradecanoyl-CoA + FAD <=> trans-Tetradec-2-enoyl-CoA + FADH2 (R03990, EC 1.3.3.6, 1.3.8.7). Catalysed by acyl-CoA oxidase: POX1; acyl-CoA dehydrogenase: AKAW2_41010A, AKAW2_70859S.
6. trans-Tetradec-2-enoyl-CoA <=> (S)-3-Hydroxytetradecanoyl-CoA. (S)-3-Hydroxytetradecanoyl-CoA <=> trans-Tetradec-2-enoyl-CoA + H2O (R04740, EC 4.2.1.17). Catalysed by enoyl-CoA hydratase: AKAW2_21382S.
7. (S)-3-Hydroxytetradecanoyl-CoA <=> 3-Oxotetradecanoyl-CoA. (S)-3-Hydroxytetradecanoyl-CoA + NAD+ <=> 3-Oxotetradecanoyl-CoA + NADH (R04739, EC 1.1.1.35). Catalysed by 3-hydroxyacyl-CoA dehydrogenase: AKAW2_50047A, AKAW2_60463A.
8. 3-Oxotetradecanoyl-CoA <=> Lauroyl-CoA + Acetyl-CoA. Lauroyl-CoA + Acetyl-CoA <=> CoA + 3-Oxotetradecanoyl-CoA (R03858, EC 2.3.1.16). Catalysed by acetyl-CoA acyltransferase 1: AKAW2_20148A, POT1.
9. Lauroyl-CoA => 2-trans-Dodecenoyl-CoA. Lauroyl-CoA + FAD <=> 2-trans-Dodecenoyl-CoA + FADH2 (R03857, EC 1.3.3.6, 1.3.8.7). Catalysed by acyl-CoA oxidase: POX1; acyl-CoA dehydrogenase: AKAW2_41010A, AKAW2_70859S.
10. 2-trans-Dodecenoyl-CoA <=> (S)-3-Hydroxydodecanoyl-CoA. (S)-3-Hydroxydodecanoyl-CoA <=> 2-trans-Dodecenoyl-CoA + H2O (R04170, EC 4.2.1.17). Catalysed by enoyl-CoA hydratase: AKAW2_21382S.
11. (S)-3-Hydroxydodecanoyl-CoA <=> 3-Oxododecanoyl-CoA. (S)-3-Hydroxydodecanoyl-CoA + NAD+ <=> 3-Oxododecanoyl-CoA + NADH + H+ (R04741, EC 1.1.1.35). Catalysed by 3-hydroxyacyl-CoA dehydrogenase: AKAW2_50047A, AKAW2_60463A.
12. 3-Oxododecanoyl-CoA <=> Decanoyl-CoA + Acetyl-CoA. Decanoyl-CoA + Acetyl-CoA <=> CoA + 3-Oxododecanoyl-CoA (R04742, EC 2.3.1.16). Catalysed by acetyl-CoA acyltransferase 1: AKAW2_20148A, POT1.
13. Decanoyl-CoA => trans-Dec-2-enoyl-CoA. Decanoyl-CoA + FAD <=> trans-Dec-2-enoyl-CoA + FADH2 (R04754, EC 1.3.3.6, 1.3.8.7). Catalysed by acyl-CoA oxidase: POX1; acyl-CoA dehydrogenase: AKAW2_41010A, AKAW2_70859S.
14. trans-Dec-2-enoyl-CoA <=> (S)-Hydroxydecanoyl-CoA. (S)-Hydroxydecanoyl-CoA <=> trans-Dec-2-enoyl-CoA + H2O (R04744, EC 4.2.1.17). Catalysed by enoyl-CoA hydratase: AKAW2_21382S.
15. (S)-Hydroxydecanoyl-CoA <=> 3-Oxodecanoyl-CoA. (S)-Hydroxydecanoyl-CoA + NAD+ <=> 3-Oxodecanoyl-CoA + NADH + H+ (R04743, EC 1.1.1.35). Catalysed by 3-hydroxyacyl-CoA dehydrogenase: AKAW2_50047A, AKAW2_60463A.
16. 3-Oxodecanoyl-CoA <=> Octanoyl-CoA + Acetyl-CoA. Octanoyl-CoA + Acetyl-CoA <=> CoA + 3-Oxodecanoyl-CoA (R03778, EC 2.3.1.16). Catalysed by acetyl-CoA acyltransferase 1: AKAW2_20148A, POT1.
17. Octanoyl-CoA => trans-Oct-2-enoyl-CoA. Octanoyl-CoA + FAD <=> trans-Oct-2-enoyl-CoA + FADH2 (R03777, EC 1.3.3.6, 1.3.8.7). Catalysed by acyl-CoA oxidase: POX1; acyl-CoA dehydrogenase: AKAW2_41010A, AKAW2_70859S.
18. trans-Oct-2-enoyl-CoA <=> (S)-3-Hydroxyoctanoyl-CoA. (S)-3-Hydroxyoctanoyl-CoA <=> trans-Oct-2-enoyl-CoA + H2O (R04746, EC 4.2.1.17). Catalysed by enoyl-CoA hydratase: AKAW2_21382S.
19. (S)-3-Hydroxyoctanoyl-CoA <=> 3-Oxooctanoyl-CoA. (S)-3-Hydroxyoctanoyl-CoA + NAD+ <=> 3-Oxooctanoyl-CoA + NADH + H+ (R04745, EC 1.1.1.35). Catalysed by 3-hydroxyacyl-CoA dehydrogenase: AKAW2_50047A, AKAW2_60463A.
20. 3-Oxooctanoyl-CoA <=> Hexanoyl-CoA + Acetyl-CoA. Hexanoyl-CoA + Acetyl-CoA <=> CoA + 3-Oxooctanoyl-CoA (R04747, EC 2.3.1.16). Catalysed by acetyl-CoA acyltransferase 1: AKAW2_20148A, POT1.
21. Hexanoyl-CoA => trans-Hex-2-enoyl-CoA. Hexanoyl-CoA + FAD <=> trans-Hex-2-enoyl-CoA + FADH2 (R04751, EC 1.3.3.6, 1.3.8.5, 1.3.8.7). Catalysed by acyl-CoA oxidase: POX1; acyl-CoA dehydrogenase: AKAW2_41010A, AKAW2_70859S; short-chain 2-methylacyl-CoA dehydrogenase: AKAW2_10331A.
22. trans-Hex-2-enoyl-CoA <=> (S)-Hydroxyhexanoyl-CoA. (S)-Hydroxyhexanoyl-CoA <=> trans-Hex-2-enoyl-CoA + H2O (R04749, EC 4.2.1.17). Catalysed by enoyl-CoA hydratase: AKAW2_21382S.
23. (S)-Hydroxyhexanoyl-CoA <=> 3-Oxohexanoyl-CoA. (S)-Hydroxyhexanoyl-CoA + NAD+ <=> 3-Oxohexanoyl-CoA + NADH + H+ (R04748, EC 1.1.1.35). Catalysed by 3-hydroxyacyl-CoA dehydrogenase: AKAW2_50047A, AKAW2_60463A.
24. 3-Oxohexanoyl-CoA <=> Butanoyl-CoA + Acetyl-CoA. Acetyl-CoA + Butanoyl-CoA <=> CoA + 3-Oxohexanoyl-CoA (R01177, EC 2.3.1.16, 2.3.1.9). Catalysed by acetyl-CoA C-acetyltransferase: AKAW2_50735S, ERG10 (AKAW2_70734A); acetyl-CoA acyltransferase 1: AKAW2_20148A, POT1.
25. Butanoyl-CoA => Crotonoyl-CoA. Butanoyl-CoA + FAD <=> FADH2 + Crotonoyl-CoA (R01175, EC 1.3.3.6, 1.3.8.7). Catalysed by acyl-CoA oxidase: POX1; acyl-CoA dehydrogenase: AKAW2_41010A, AKAW2_70859S; short-chain 2-methylacyl-CoA dehydrogenase: AKAW2_10331A.
26. Crotonoyl-CoA <=> (S)-3-Hydroxybutanoyl-CoA. (S)-3-Hydroxybutanoyl-CoA <=> Crotonoyl-CoA + H2O (R03026, EC 4.2.1.17). Catalysed by enoyl-CoA hydratase: AKAW2_21382S.
27. (S)-3-Hydroxybutanoyl-CoA <=> Acetoacetyl-CoA. (S)-3-Hydroxybutanoyl-CoA + NAD+ <=> Acetoacetyl-CoA + NADH + H+ (R01975, EC 1.1.1.35). Catalysed by 3-hydroxyacyl-CoA dehydrogenase: AKAW2_50047A, AKAW2_60463A.
28. Acetoacetyl-CoA <=> Acetyl-CoA. 2 Acetyl-CoA <=> CoA + Acetoacetyl-CoA (R00238, EC 2.3.1.16, 2.3.1.9). Catalysed by acetyl-CoA C-acetyltransferase: AKAW2_50735S, ERG10; acetyl-CoA acyltransferase 1: AKAW2_20148A, POT1.

## Further reactions
* Hexadecanoic acid <=> Palmitoyl-CoA. ATP + Hexadecanoic acid + CoA <=> AMP + Palmitoyl-CoA + Diphosphate (R01280, EC 6.2.1.3). Catalysed by long-chain-fatty-acid---CoA ligase: AKAW2_40669S, FAA4 (AKAW2_70435S).
* Glutaryl-CoA => Crotonoyl-CoA. Glutaryl-CoA + FAD <=> FADH2 + Crotonoyl-CoA + CO2 (R02487, EC 1.3.8.6). Catalysed by glutaryl-CoA dehydrogenase: AKAW2_80902S.
* cis,cis-3,6-Dodecadienoyl-CoA <=> trans,cis-Lauro-2,6-dienoyl-CoA (R04756, EC 5.3.3.8). Catalysed by Delta3-Delta2-enoyl-CoA isomerase: AKAW2_12092A, AKAW2_60565A, AKAW2_80367S.
* Primary alcohol <=> Aldehyde. Primary alcohol + NAD+ <=> Aldehyde + NADH + H+ (R00623, EC 1.1.1.1). Catalysed by S-(hydroxymethyl)glutathione dehydrogenase / alcohol dehydrogenase: FDH1_4 (AKAW2_71025A); alcohol dehydrogenase, propanol-preferring: AKAW2_10396A, AKAW2_11595A, AKAW2_20115A, AKAW2_21376S, ADH1_2 (AKAW2_70032S), ADH1_3 (AKAW2_70832A), AKAW2_80383S.
* Aldehyde <=> Fatty acid. Aldehyde + NAD+ + H2O <=> Fatty acid + NADH + H+ (R00631, EC 1.2.1.3). Catalysed by aldehyde dehydrogenase (NAD+): AKAW2_12053S, ALD5 (AKAW2_30361S), AKAW2_31185A, ALD2 (AKAW2_51364S), AKAW2_52048A, AKAW2_71000A.
* Fatty acid => alpha-Hydroxy fatty acid. [Reduced NADPH---hemoprotein reductase] + Fatty acid + Oxygen <=> alpha-Hydroxy fatty acid + [Oxidized NADPH---hemoprotein reductase] + H2O (R04121, EC 1.14.14.1). Catalysed by cytochrome P450 / NADPH-cytochrome P450 reductase: AKAW2_40450A, AKAW2_70246A.

## Compounds on the reference map, across all species
CoA; Acetyl-CoA; Aldehyde; Butanoyl-CoA; Palmitoyl-CoA; Fatty acid; Primary alcohol; Acyl-carrier protein; Hexadecanoic acid; Acetoacetyl-CoA; Reduced rubredoxin; Oxidized rubredoxin; Glutarate; Hexadecanal; Glutaryl-CoA; Long-chain fatty acid; 1-Hexadecanol; Crotonoyl-CoA; (S)-3-Hydroxybutanoyl-CoA; Alkane; Lauroyl-CoA; Octanoyl-CoA; Tetradecanoyl-CoA; L-Palmitoylcarnitine; 2-trans-Dodecenoyl-CoA; omega-Hydroxy fatty acid; (R)-3-Hydroxybutanoyl-CoA; alpha-Hydroxy fatty acid; (S)-3-Hydroxyhexadecanoyl-CoA; 3-Oxopalmitoyl-CoA; (S)-3-Hydroxytetradecanoyl-CoA; 3-Oxotetradecanoyl-CoA; (S)-3-Hydroxydodecanoyl-CoA; 3-Oxododecanoyl-CoA; (S)-Hydroxydecanoyl-CoA; 3-Oxodecanoyl-CoA; (S)-3-Hydroxyoctanoyl-CoA; 3-Oxooctanoyl-CoA; (S)-Hydroxyhexanoyl-CoA; 3-Oxohexanoyl-CoA; Hexanoyl-CoA; trans-Hex-2-enoyl-CoA; trans-Hexadec-2-enoyl-CoA; trans-Tetradec-2-enoyl-CoA; Decanoyl-CoA; trans-Dec-2-enoyl-CoA; trans-Oct-2-enoyl-CoA; trans,cis-Lauro-2,6-dienoyl-CoA; cis,cis-3,6-Dodecadienoyl-CoA; Long-chain acyl-[acyl-carrier protein]

## Modules complete in this genome
* beta-Oxidation, acyl-CoA synthesis (M00086)
* beta-Oxidation (M00087)

## Related pathways
* Citrate cycle (TCA cycle); Fatty acid biosynthesis; Fatty acid elongation; Glycerolipid metabolism; Glyoxylate and dicarboxylate metabolism; Butanoate metabolism
